Organism: Chinchilla lanigera
Source: Rat Genome Database Pathway Ontology annotations
Evidence codes: ISO sequence orthology

Genes annotated directly (1):
- Sos1 (SOS Ras/Rac guanine nucleotide exchange factor 1): ISO PMID:15728722

Further genes annotated to more specific terms (5):
- Ager (advanced glycosylation end-product specific receptor)
- Erbb2 (erb-b2 receptor tyrosine kinase 2)
- Hmga2 (high mobility group AT-hook 2)
- Tp73 (tumor protein p73)
- Rheb (Ras homolog, mTORC1 binding)

Pathway: Ras family mediated signaling pathway
The Ras family mediated signaling pathways are primarily involved in the regulation of gene expression.
Identifier: PW:0000158
Parent terms: is a Ras superfamily mediated signaling pathway
Child terms with annotated genes: Rheb mediated signaling pathway (1); Ras mediated signaling pathway (4)
